Central Metabolism in Hymenobacter mucosus DSM 28041
Subsystem of EMBL GEMs Hymenobacter mucosus DSM 28041, a genome-scale metabolic model of Hymenobacter mucosus DSM 28041. It holds 4 reactions and 8 genes.
The model file names no subsystems; reactions are grouped by the subsystem or pathway that their identifiers have in BiGG, VMH, KEGG or MetaCyc, so a group may be only a fragment of its pathway.

- Flavin adenine dinucleotide oxidized + Glycerol 3-phosphate => Dihydroxyacetone phosphate + Flavin adenine dinucleotide reduced in the cytosol. Glycerol-3-phosphate dehydrogenase (FAD) (EC 1.1.99.5), encoded by WP_089333067.1.
- Myo-Inositol + Nicotinamide adenine dinucleotide => H+ + Nicotinamide adenine dinucleotide - reduced + 2-Inosose in the cytosol. Inositol 2-dehydrogenase (EC 1.1.1.18), encoded by WP_089331607.1 or WP_089334033.1.
- Acetoacetate + Succinyl-CoA => Acetoacetyl-CoA + Succinate in the cytosol. 3-oxoacid CoA-transferase (Succinyl-CoA: acetoacetate) (EC 2.8.3.5), encoded by WP_045690264.1 or WP_045690266.1 or (WP_045690264.1 and WP_045690266.1).
- Menaquinone 8 [cytosol] + Succinate [cytosol] + 2 H+ [periplasm] => Fumarate [cytosol] + 2 H+ [cytosol] + Menaquinol 8 [cytosol]. Fumarate reductase / succinate dehydrogenase (irreversible) (periplasmic, membrane potential dissipating), encoded by WP_045687779.1 and WP_045687796.1 and WP_089333581.1.